Organism: Acromyrmex heyeri. Proteins placed by automatic annotation (unreviewed entries).

Sub-pathway: nicotinate D-ribonucleotide from nicotinate
Step 1 of 1: nicotinate phosphoribosyltransferase (EC 6.3.4.21). Genes: G6Z77_0013993 (A0A836G4Z6), G6Z77_0015532 (A0A836JY39)
  5-phospho-alpha-D-ribose 1-diphosphate + nicotinate + ATP + H2O = nicotinate beta-D-ribonucleotide + ADP + phosphate + diphosphate [RHEA:36163]

Sub-pathway: deamido-NAD(+) from nicotinate D-ribonucleotide
Step 1 of 1: nicotinate-nucleotide adenylyltransferase (EC 2.7.7.18). Genes: Nmnat1 (G6Z77_0009537, A0A836FMD1)
  nicotinate beta-D-ribonucleotide + ATP + H(+) = deamido-NAD(+) + diphosphate [RHEA:22860]

Sub-pathway: NAD(+) from deamido-NAD(+) (L-Gln route)
Step 1 of 1: NAD(+) synthase (glutamine-hydrolyzing) (EC 6.3.5.1). Genes: G6Z77_0012454 (A0A836F0A8)
  deamido-NAD(+) + L-glutamine + ATP + H2O = L-glutamate + AMP + diphosphate + NAD(+) + H(+) [RHEA:24384]

Pathway: NAD(+) biosynthesis (cofactor biosynthesis) in Acromyrmex heyeri.
